Fatty acid biosynthesis - Rhizobium ruizarguesonis
KEGG pathway rrg00061
Organism: Rhizobium ruizarguesonis (Prokaryotes > Bacteria > Alphaproteobacteria > Rhizobium)
The steps and any description are KEGG's general ones. This genome's genes are matched to them by orthology.
Class: Metabolism > Lipid metabolism

Fatty acid biosynthesis, elongation (module M00083, complete in this genome)
Step 1: Acetyl-[acyl-carrier protein] + Malonyl-[acyl-carrier protein] => Acetoacetyl-[acp]. Acetyl-[acyl-carrier protein] + Malonyl-[acyl-carrier protein] <=> Acetoacetyl-[acp] + CO2 + Acyl-carrier protein (R04355, EC 2.3.1.179, 2.3.1.41). Catalysed by 3-oxoacyl-[acyl-carrier-protein] synthase I: fabB (J3P73_00820); 3-oxoacyl-[acyl-carrier-protein] synthase II: fabF (J3P73_08755), fabF (J3P73_12290), J3P73_14355, J3P73_14360.
Step 2: Acetoacetyl-[acp] <=> (3R)-3-Hydroxybutanoyl-[acyl-carrier protein]. (3R)-3-Hydroxybutanoyl-[acyl-carrier protein] + NADP+ <=> Acetoacetyl-[acp] + NADPH + H+ (R04533, EC 1.1.1.100). Catalysed by 3-oxoacyl-[acyl-carrier protein] reductase: J3P73_02725, fabG (J3P73_04550), J3P73_08205, fabG (J3P73_08745), J3P73_19495, J3P73_19875, J3P73_20795, J3P73_22755, J3P73_25080, J3P73_26500, J3P73_26750, J3P73_29705, J3P73_32915, J3P73_18125.
Step 3: (3R)-3-Hydroxybutanoyl-[acyl-carrier protein] <=> But-2-enoyl-[acyl-carrier protein]. (3R)-3-Hydroxybutanoyl-[acyl-carrier protein] <=> But-2-enoyl-[acyl-carrier protein] + H2O (R04428, EC 4.2.1.59). Catalysed by 3-hydroxyacyl-[acyl-carrier protein] dehydratase / trans-2-decenoyl-[acyl-carrier protein] isomerase: fabA (J3P73_00815); 3-hydroxyacyl-[acyl-carrier-protein] dehydratase: fabZ (J3P73_11455), J3P73_14365.
Step 4: But-2-enoyl-[acyl-carrier protein] <=> Butyryl-[acp]. Butyryl-[acp] + NAD+ <=> But-2-enoyl-[acyl-carrier protein] + NADH + H+ (R04429, EC 1.3.1.9). Catalysed by enoyl-[acyl-carrier protein] reductase I: fabI (J3P73_05695), fabI (J3P73_00825). Alternatively: Butyryl-[acp] + NADP+ <=> But-2-enoyl-[acyl-carrier protein] + NADPH + H+ (R04430, EC 1.3.1.10). Catalysed by enoyl-[acyl-carrier protein] reductase I: fabI.
Step 5: Butyryl-[acp] + Malonyl-[acyl-carrier protein] => 3-Oxohexanoyl-[acp]. Butyryl-[acp] + Malonyl-[acyl-carrier protein] <=> 3-Oxohexanoyl-[acp] + CO2 + Acyl-carrier protein (R04952, EC 2.3.1.179, 2.3.1.41). Catalysed by 3-oxoacyl-[acyl-carrier-protein] synthase I: fabB; 3-oxoacyl-[acyl-carrier-protein] synthase II: fabF, J3P73_14355, J3P73_14360.
Step 6: 3-Oxohexanoyl-[acp] <=> (3R)-3-Hydroxyhexanoyl-[acyl-carrier protein]. (3R)-3-Hydroxyhexanoyl-[acyl-carrier protein] + NADP+ <=> 3-Oxohexanoyl-[acp] + NADPH + H+ (R04953, EC 1.1.1.100). Catalysed by 3-oxoacyl-[acyl-carrier protein] reductase: J3P73_02725, fabG, J3P73_08205, J3P73_19495, J3P73_19875, J3P73_20795, J3P73_22755, J3P73_25080, J3P73_26500, J3P73_26750, J3P73_29705, J3P73_32915, J3P73_18125.
Step 7: (3R)-3-Hydroxyhexanoyl-[acyl-carrier protein] <=> trans-Hex-2-enoyl-[acp]. (3R)-3-Hydroxyhexanoyl-[acyl-carrier protein] <=> trans-Hex-2-enoyl-[acp] + H2O (R04954, EC 4.2.1.59). Catalysed by 3-hydroxyacyl-[acyl-carrier protein] dehydratase / trans-2-decenoyl-[acyl-carrier protein] isomerase: fabA; 3-hydroxyacyl-[acyl-carrier-protein] dehydratase: fabZ, J3P73_14365.
Step 8: trans-Hex-2-enoyl-[acp] <=> Hexanoyl-[acp]. Hexanoyl-[acp] + NAD+ <=> trans-Hex-2-enoyl-[acp] + NADH + H+ (R04955, EC 1.3.1.9). Catalysed by enoyl-[acyl-carrier protein] reductase I: fabI. Alternatively: Hexanoyl-[acp] + NADP+ <=> trans-Hex-2-enoyl-[acp] + NADPH + H+ (R04956, EC 1.3.1.10). Catalysed by enoyl-[acyl-carrier protein] reductase I: fabI.
Step 9: Hexanoyl-[acp] + Malonyl-[acyl-carrier protein] => 3-Oxooctanoyl-[acp]. Hexanoyl-[acp] + Malonyl-[acyl-carrier protein] <=> 3-Oxooctanoyl-[acp] + CO2 + Acyl-carrier protein (R04957, EC 2.3.1.179, 2.3.1.41). Catalysed by 3-oxoacyl-[acyl-carrier-protein] synthase I: fabB; 3-oxoacyl-[acyl-carrier-protein] synthase II: fabF, J3P73_14355, J3P73_14360.
Step 10: 3-Oxooctanoyl-[acp] <=> (3R)-3-Hydroxyoctanoyl-[acyl-carrier protein]. (3R)-3-Hydroxyoctanoyl-[acyl-carrier protein] + NADP+ <=> 3-Oxooctanoyl-[acp] + NADPH + H+ (R04536, EC 1.1.1.100). Catalysed by 3-oxoacyl-[acyl-carrier protein] reductase: J3P73_02725, fabG, J3P73_08205, J3P73_19495, J3P73_19875, J3P73_20795, J3P73_22755, J3P73_25080, J3P73_26500, J3P73_26750, J3P73_29705, J3P73_32915, J3P73_18125.
Step 11: (3R)-3-Hydroxyoctanoyl-[acyl-carrier protein] <=> trans-Oct-2-enoyl-[acp]. (3R)-3-Hydroxyoctanoyl-[acyl-carrier protein] <=> trans-Oct-2-enoyl-[acp] + H2O (R04537, EC 4.2.1.59). Catalysed by 3-hydroxyacyl-[acyl-carrier protein] dehydratase / trans-2-decenoyl-[acyl-carrier protein] isomerase: fabA; 3-hydroxyacyl-[acyl-carrier-protein] dehydratase: fabZ, J3P73_14365.
Step 12: trans-Oct-2-enoyl-[acp] <=> Octanoyl-[acp]. Octanoyl-[acp] + NAD+ <=> trans-Oct-2-enoyl-[acp] + NADH + H+ (R04958, EC 1.3.1.9). Catalysed by enoyl-[acyl-carrier protein] reductase I: fabI. Alternatively: Octanoyl-[acp] + NADP+ <=> trans-Oct-2-enoyl-[acp] + NADPH + H+ (R04959, EC 1.3.1.10). Catalysed by enoyl-[acyl-carrier protein] reductase I: fabI.
Step 13: Octanoyl-[acp] + Malonyl-[acyl-carrier protein] => 3-Oxodecanoyl-[acp]. Octanoyl-[acp] + Malonyl-[acyl-carrier protein] <=> 3-Oxodecanoyl-[acp] + CO2 + Acyl-carrier protein (R04960, EC 2.3.1.179, 2.3.1.41). Catalysed by 3-oxoacyl-[acyl-carrier-protein] synthase I: fabB; 3-oxoacyl-[acyl-carrier-protein] synthase II: fabF, J3P73_14355, J3P73_14360.
Step 14: 3-Oxodecanoyl-[acp] <=> (3R)-3-Hydroxydecanoyl-[acyl-carrier protein]. (3R)-3-Hydroxydecanoyl-[acyl-carrier protein] + NADP+ <=> 3-Oxodecanoyl-[acp] + NADPH (R04534, EC 1.1.1.100). Catalysed by 3-oxoacyl-[acyl-carrier protein] reductase: J3P73_02725, fabG, J3P73_08205, J3P73_19495, J3P73_19875, J3P73_20795, J3P73_22755, J3P73_25080, J3P73_26500, J3P73_26750, J3P73_29705, J3P73_32915, J3P73_18125.
Step 15: (3R)-3-Hydroxydecanoyl-[acyl-carrier protein] <=> trans-Dec-2-enoyl-[acp]. (3R)-3-Hydroxydecanoyl-[acyl-carrier protein] <=> trans-Dec-2-enoyl-[acp] + H2O (R04535, EC 4.2.1.59). Catalysed by 3-hydroxyacyl-[acyl-carrier protein] dehydratase / trans-2-decenoyl-[acyl-carrier protein] isomerase: fabA; 3-hydroxyacyl-[acyl-carrier-protein] dehydratase: fabZ, J3P73_14365.
Step 16: trans-Dec-2-enoyl-[acp] <=> Decanoyl-[acp]. Decanoyl-[acp] + NAD+ <=> trans-Dec-2-enoyl-[acp] + NADH + H+ (R04961, EC 1.3.1.9). Catalysed by enoyl-[acyl-carrier protein] reductase I: fabI. Alternatively: Decanoyl-[acp] + NADP+ <=> trans-Dec-2-enoyl-[acp] + NADPH + H+ (R04962, EC 1.3.1.10). Catalysed by enoyl-[acyl-carrier protein] reductase I: fabI.
Step 17: Decanoyl-[acp] + Malonyl-[acyl-carrier protein] => 3-Oxododecanoyl-[acp]. Decanoyl-[acp] + Malonyl-[acyl-carrier protein] <=> 3-Oxododecanoyl-[acp] + CO2 + Acyl-carrier protein (R04963, EC 2.3.1.179, 2.3.1.41). Catalysed by 3-oxoacyl-[acyl-carrier-protein] synthase I: fabB; 3-oxoacyl-[acyl-carrier-protein] synthase II: fabF, J3P73_14355, J3P73_14360.
Step 18: 3-Oxododecanoyl-[acp] <=> (3R)-3-Hydroxydodecanoyl-[acyl-carrier protein]. (3R)-3-Hydroxydodecanoyl-[acyl-carrier protein] + NADP+ <=> 3-Oxododecanoyl-[acp] + NADPH + H+ (R04964, EC 1.1.1.100). Catalysed by 3-oxoacyl-[acyl-carrier protein] reductase: J3P73_02725, fabG, J3P73_08205, J3P73_19495, J3P73_19875, J3P73_20795, J3P73_22755, J3P73_25080, J3P73_26500, J3P73_26750, J3P73_29705, J3P73_32915, J3P73_18125.
Step 19: (3R)-3-Hydroxydodecanoyl-[acyl-carrier protein] <=> trans-Dodec-2-enoyl-[acp]. (3R)-3-Hydroxydodecanoyl-[acyl-carrier protein] <=> trans-Dodec-2-enoyl-[acp] + H2O (R04965, EC 4.2.1.59). Catalysed by 3-hydroxyacyl-[acyl-carrier protein] dehydratase / trans-2-decenoyl-[acyl-carrier protein] isomerase: fabA; 3-hydroxyacyl-[acyl-carrier-protein] dehydratase: fabZ, J3P73_14365.
Step 20: trans-Dodec-2-enoyl-[acp] <=> Dodecanoyl-[acyl-carrier protein]. Dodecanoyl-[acyl-carrier protein] + NAD+ <=> trans-Dodec-2-enoyl-[acp] + NADH + H+ (R04724, EC 1.3.1.9). Catalysed by enoyl-[acyl-carrier protein] reductase I: fabI. Alternatively: Dodecanoyl-[acyl-carrier protein] + NADP+ <=> trans-Dodec-2-enoyl-[acp] + NADPH + H+ (R04725, EC 1.3.1.10). Catalysed by enoyl-[acyl-carrier protein] reductase I: fabI.
Step 21: Dodecanoyl-[acyl-carrier protein] + Malonyl-[acyl-carrier protein] => 3-Oxotetradecanoyl-[acp]. Dodecanoyl-[acyl-carrier protein] + Malonyl-[acyl-carrier protein] <=> 3-Oxotetradecanoyl-[acp] + CO2 + Acyl-carrier protein (R04726, EC 2.3.1.179, 2.3.1.41). Catalysed by 3-oxoacyl-[acyl-carrier-protein] synthase I: fabB; 3-oxoacyl-[acyl-carrier-protein] synthase II: fabF, J3P73_14355, J3P73_14360.
Step 22: 3-Oxotetradecanoyl-[acp] <=> (3R)-3-Hydroxytetradecanoyl-[acyl-carrier protein]. (3R)-3-Hydroxytetradecanoyl-[acyl-carrier protein] + NADP+ <=> 3-Oxotetradecanoyl-[acp] + NADPH + H+ (R04566, EC 1.1.1.100). Catalysed by 3-oxoacyl-[acyl-carrier protein] reductase: J3P73_02725, fabG, J3P73_08205, J3P73_19495, J3P73_19875, J3P73_20795, J3P73_22755, J3P73_25080, J3P73_26500, J3P73_26750, J3P73_29705, J3P73_32915, J3P73_18125.
Step 23: (3R)-3-Hydroxytetradecanoyl-[acyl-carrier protein] <=> trans-Tetradec-2-enoyl-[acp]. (3R)-3-Hydroxytetradecanoyl-[acyl-carrier protein] <=> trans-Tetradec-2-enoyl-[acp] + H2O (R04568, EC 4.2.1.59). Catalysed by 3-hydroxyacyl-[acyl-carrier protein] dehydratase / trans-2-decenoyl-[acyl-carrier protein] isomerase: fabA; 3-hydroxyacyl-[acyl-carrier-protein] dehydratase: fabZ, J3P73_14365.
Step 24: trans-Tetradec-2-enoyl-[acp] <=> Tetradecanoyl-[acp]. Tetradecanoyl-[acp] + NAD+ <=> trans-Tetradec-2-enoyl-[acp] + NADH + H+ (R04966, EC 1.3.1.9). Catalysed by enoyl-[acyl-carrier protein] reductase I: fabI. Alternatively: Tetradecanoyl-[acp] + NADP+ <=> trans-Tetradec-2-enoyl-[acp] + NADPH + H+ (R04967, EC 1.3.1.10). Catalysed by enoyl-[acyl-carrier protein] reductase I: fabI.
Step 25: Tetradecanoyl-[acp] + Malonyl-[acyl-carrier protein] => 3-Oxohexadecanoyl-[acp]. Tetradecanoyl-[acp] + Malonyl-[acyl-carrier protein] <=> 3-Oxohexadecanoyl-[acp] + CO2 + Acyl-carrier protein (R04968, EC 2.3.1.179, 2.3.1.41). Catalysed by 3-oxoacyl-[acyl-carrier-protein] synthase I: fabB; 3-oxoacyl-[acyl-carrier-protein] synthase II: fabF, J3P73_14355, J3P73_14360.
Step 26: 3-Oxohexadecanoyl-[acp] <=> (3R)-3-Hydroxypalmitoyl-[acyl-carrier protein]. (3R)-3-Hydroxypalmitoyl-[acyl-carrier protein] + NADP+ <=> 3-Oxohexadecanoyl-[acp] + NADPH + H+ (R04543, EC 1.1.1.100). Catalysed by 3-oxoacyl-[acyl-carrier protein] reductase: J3P73_02725, fabG, J3P73_08205, J3P73_19495, J3P73_19875, J3P73_20795, J3P73_22755, J3P73_25080, J3P73_26500, J3P73_26750, J3P73_29705, J3P73_32915, J3P73_18125.
Step 27: (3R)-3-Hydroxypalmitoyl-[acyl-carrier protein] <=> trans-Hexadec-2-enoyl-[acp]. (3R)-3-Hydroxypalmitoyl-[acyl-carrier protein] <=> trans-Hexadec-2-enoyl-[acp] + H2O (R04544, EC 4.2.1.59). Catalysed by 3-hydroxyacyl-[acyl-carrier protein] dehydratase / trans-2-decenoyl-[acyl-carrier protein] isomerase: fabA; 3-hydroxyacyl-[acyl-carrier-protein] dehydratase: fabZ, J3P73_14365.
Step 28: trans-Hexadec-2-enoyl-[acp] <=> Hexadecanoyl-[acp]. Hexadecanoyl-[acp] + NAD+ <=> trans-Hexadec-2-enoyl-[acp] + NADH + H+ (R04969, EC 1.3.1.9). Catalysed by enoyl-[acyl-carrier protein] reductase I: fabI. Alternatively: Hexadecanoyl-[acp] + NADP+ <=> trans-Hexadec-2-enoyl-[acp] + NADPH + H+ (R04970, EC 1.3.1.10). Catalysed by enoyl-[acyl-carrier protein] reductase I: fabI.

Fatty acid biosynthesis, initiation (module M00082, complete in this genome)
Step 1: Acetyl-CoA <=> Malonyl-CoA. ATP + Acetyl-CoA + HCO3- <=> ADP + Orthophosphate + Malonyl-CoA (R00742, EC 6.4.1.2). Catalysed by acetyl-CoA carboxylase, biotin carboxylase subunit: accC (J3P73_11115), J3P73_34030; acetyl-CoA carboxylase carboxyl transferase subunit alpha: J3P73_22560; acetyl-CoA carboxylase carboxyl transferase subunit beta: J3P73_00120; acetyl-CoA carboxylase biotin carboxyl carrier protein: J3P73_11120, J3P73_34035; acetyl-CoA/propionyl-CoA/long-chain acyl-CoA carboxylase, biotin carboxylase, biotin carboxyl carrier protein: J3P73_34810.
Step 2: Malonyl-CoA => Malonyl-[acyl-carrier protein]. Malonyl-CoA + Acyl-carrier protein <=> CoA + Malonyl-[acyl-carrier protein] (R01626, EC 2.3.1.39). Catalysed by [acyl-carrier-protein] S-malonyltransferase: fabD (J3P73_08740).
Step 3: From the substrate of step 1: Acetyl-CoA => Acetyl-[acyl-carrier protein]. Reaction R01624. No gene is listed for this step.
Step 4: Acetyl-[acyl-carrier protein] + Malonyl-[acyl-carrier protein] => Acetoacetyl-[acp]. Reaction R04355 (fabB, fabF, J3P73_14355, J3P73_14360), as in step 1 of module M00083.
  Alternative to steps 3-4: Acetyl-CoA + Malonyl-[acyl-carrier protein] => Acetoacetyl-[acp]. Acetyl-CoA + Malonyl-[acyl-carrier protein] <=> Acetoacetyl-[acp] + CoA + CO2 (R10707, EC 2.3.1.180). Catalysed by 3-oxoacyl-[acyl-carrier-protein] synthase III: J3P73_09160.

Further reactions
  Hexadecanoic acid => Palmitoyl-CoA. ATP + Hexadecanoic acid + CoA <=> AMP + Palmitoyl-CoA + Diphosphate (R01280, EC 6.2.1.3). Catalysed by long-chain-fatty-acid---CoA ligase: J3P73_02880.
  Acyl-[acyl-carrier protein] + Malonyl-[acyl-carrier protein] => 3-Oxoacyl-[acyl-carrier protein]. Acyl-[acyl-carrier protein] + Malonyl-[acyl-carrier protein] <=> 3-Oxoacyl-[acyl-carrier protein] + CO2 + Acyl-carrier protein (R02768, EC 2.3.1.179, 2.3.1.41). Catalysed by 3-oxoacyl-[acyl-carrier-protein] synthase I: fabB; 3-oxoacyl-[acyl-carrier-protein] synthase II: fabF, J3P73_14355, J3P73_14360.
  3-Oxoacyl-[acyl-carrier protein] <=> (3R)-3-Hydroxyacyl-[acyl-carrier protein]. (3R)-3-Hydroxyacyl-[acyl-carrier protein] + NADP+ <=> 3-Oxoacyl-[acyl-carrier protein] + NADPH + H+ (R02767, EC 1.1.1.100). Catalysed by 3-oxoacyl-[acyl-carrier protein] reductase: J3P73_02725, fabG, J3P73_08205, J3P73_19495, J3P73_19875, J3P73_20795, J3P73_22755, J3P73_25080, J3P73_26500, J3P73_26750, J3P73_29705, J3P73_32915, J3P73_18125.
  (3R)-3-Hydroxyacyl-[acyl-carrier protein] <=> trans-2,3-Dehydroacyl-[acyl-carrier protein]. (3R)-3-Hydroxyacyl-[acyl-carrier protein] <=> trans-2,3-Dehydroacyl-[acyl-carrier protein] + H2O (R10208, EC 4.2.1.59). Catalysed by 3-hydroxyacyl-[acyl-carrier protein] dehydratase / trans-2-decenoyl-[acyl-carrier protein] isomerase: fabA; 3-hydroxyacyl-[acyl-carrier-protein] dehydratase: fabZ, J3P73_14365.
  trans-2,3-Dehydroacyl-[acyl-carrier protein] <=> Acyl-[acyl-carrier protein]. Acyl-[acyl-carrier protein] + NAD+ <=> trans-2,3-Dehydroacyl-[acyl-carrier protein] + NADH + H+ (R01403, EC 1.3.1.9). Catalysed by enoyl-[acyl-carrier protein] reductase I: fabI.
  trans-2,3-Dehydroacyl-[acyl-carrier protein] <=> Acyl-[acyl-carrier protein]. Acyl-[acyl-carrier protein] + NADP+ <=> trans-2,3-Dehydroacyl-[acyl-carrier protein] + NADPH + H+ (R01404, EC 1.3.1.10). Catalysed by enoyl-[acyl-carrier protein] reductase I: fabI.
  Hexadecanoyl-[acp] + Malonyl-[acyl-carrier protein] => 3-Oxostearoyl-[acp]. Hexadecanoyl-[acp] + Malonyl-[acyl-carrier protein] <=> 3-Oxostearoyl-[acp] + Acyl-carrier protein + CO2 (R07762, EC 2.3.1.179, 2.3.1.41). Catalysed by 3-oxoacyl-[acyl-carrier-protein] synthase I: fabB; 3-oxoacyl-[acyl-carrier-protein] synthase II: fabF, J3P73_14355, J3P73_14360.
  3-Oxostearoyl-[acp] <=> (3R)-3-Hydroxyoctadecanoyl-[acyl-carrier protein]. 3-Oxostearoyl-[acp] + NADPH + H+ <=> (3R)-3-Hydroxyoctadecanoyl-[acyl-carrier protein] + NADP+ (R07763, EC 1.1.1.100). Catalysed by 3-oxoacyl-[acyl-carrier protein] reductase: J3P73_02725, fabG, J3P73_08205, J3P73_19495, J3P73_19875, J3P73_20795, J3P73_22755, J3P73_25080, J3P73_26500, J3P73_26750, J3P73_29705, J3P73_32915, J3P73_18125.
  (3R)-3-Hydroxyoctadecanoyl-[acyl-carrier protein] <=> (2E)-Octadecenoyl-[acp]. (3R)-3-Hydroxyoctadecanoyl-[acyl-carrier protein] <=> (2E)-Octadecenoyl-[acp] + H2O (R07764, EC 2.3.1.-, 4.2.1.-). Catalysed by 3-hydroxyacyl-[acyl-carrier-protein] dehydratase: fabZ, J3P73_14365.
  (2E)-Octadecenoyl-[acp] <=> Octadecanoyl-[acyl-carrier protein]. (2E)-Octadecenoyl-[acp] + NADH + H+ <=> Octadecanoyl-[acyl-carrier protein] + NAD+ (R07765, EC 1.3.1.9). Catalysed by enoyl-[acyl-carrier protein] reductase I: fabI.
  trans-Dec-2-enoyl-[acp] <=> cis-Dec-3-enoyl-[acp] (R07639, EC 5.3.3.14). Catalysed by 3-hydroxyacyl-[acyl-carrier protein] dehydratase / trans-2-decenoyl-[acyl-carrier protein] isomerase: fabA.
  Long-chain fatty acid => Long-chain acyl-CoA. ATP + Long-chain fatty acid + CoA <=> AMP + Diphosphate + Long-chain acyl-CoA (R00390, EC 6.2.1.3). Catalysed by long-chain-fatty-acid---CoA ligase: J3P73_02880.

Other genes on the map
  J3P73_08750: acyl carrier protein [K02078]

Modules complete in this genome
  beta-Oxidation, acyl-CoA synthesis (M00086)
  Fatty acid biosynthesis, initiation (M00082)
  Fatty acid biosynthesis, elongation (M00083)
